Organism: Oropetium thomaeum
Source: MapMan bin assignment (PLAZA 5.0)

Genes assigned to this bin (1):
- Ot_Chr1_g19372

MapMan bin: Protein modification > acetylation > N-terminal acetylase (NAA60)
Identifier: 18.2.7
Parent bin: Protein modification > acetylation
